Pathway: Central carbon metabolism in cancer - Microcebus murinus (gray mouse lemur)
KEGG pathway mmur05230
Organism: Microcebus murinus (gray mouse lemur) (Eukaryotes > Animals > Mammals > Primates)
Derived from the reference map by orthology, which does not show that the pathway is active here.
Class: Human Diseases > Cancer: overview

Malignant transformation of cells requires specific adaptations of cellular metabolism to support growth and survival. In the early twentieth century, Otto Warburg established that there are fundamental differences in the central metabolic pathways operating in malignant tissue. He showed that cancer cells consume a large amount of glucose, maintain high rate of glycolysis and convert a majority of glucose into lactic acid even under normal oxygen concentrations (Warburg's Effects). More recently, it has been recognized that the 'Warburg effect' encompasses a similarly increased utilization of glutamine. From the intermediate molecules provided by enhanced glycolysis and glutaminolysis, cancer cells synthesize most of the macromolecules required for the duplication of their biomass and genome. These cancer-specific alterations represent a major consequence of genetic mutations and the ensuing changes of signalling pathways in cancer cells. Three transcription factors, c-MYC, HIF-1 and p53, are key regulators and coordinate regulation of cancer metabolism in different ways, and many other oncogenes and tumor suppressor genes cluster along the signaling pathways that regulate c-MYC, HIF-1 and p53.

[Interactions and regulation (reference wiring, genes placed by orthology)]
- TP53 indirectly activates SCO2.
- SIRT6 inhibits MYC and HIF1A.
- KIT group (KIT, MET, RET, EGFR, ERBB2, NTRK1, NTRK3, PDGFRA, PDGFRB, FGFR1, FGFR2, FGFR3, FLT3) indirectly activates HRAS/KRAS/NRAS.
- HRAS/KRAS/NRAS activates RAF1.
- RAF1 activates MAP2K1/MAP2K2 by phosphorylation.
- MAP2K1/MAP2K2 activates MAPK6/MAPK3/MAPK1 by phosphorylation.
- MAPK6/MAPK3/MAPK1 activates MYC by phosphorylation.
- MYC induces expression of GLS2/GLS/105873883 [glsA], SLC1A5, SLC2A2, SLC2A1, HK1 group (HK1, HKDC1, HK3, HK2), PGAM2/PGAM1, PKM and LDHAL6B group (LDHAL6B, LDHAL6A, LDHA, LDHB, 105879955 [LDH]).
- TP53 has lost its interaction with SCO2.
- TP53 has lost its interaction with G6PD and SLC2A1/SLC2A2.
- SIRT6 has lost its interaction with MYC and HIF1A.
- HIF1A induces expression of SLC2A1, HK1 group, PGAM2/PGAM1, LDHAL6B group, PKM, PFKP group (PFKP, PFKM, PFKL, 105860408 [pfkA]) and PDK1.
- EGFR indirectly activates PIK3CA group (PIK3CA, PIK3CB, PIK3CD, PIK3R2, PIK3R3, PIK3R1).
- PIK3CA group indirectly activates AKT1/AKT3/AKT2.
- AKT1/AKT3/AKT2 indirectly activates MTOR.
- MTOR indirectly activates HIF1A and SLC7A5.
- ERBB2 indirectly activates PIK3CA group.
- MET indirectly activates PIK3CA group.
- TP53 has lost its interaction with TIGAR and PTEN/105857697 [PTEN].
- PDK1 inhibits PDHA2/PDHA1/PDHB.

[Genes]
- LDHAL6B (105868617): L-lactate dehydrogenase A-like 6B [K00016; EC 1.1.1.27]
- LDHAL6A (105879954): L-lactate dehydrogenase A-like 6A [K00016; EC 1.1.1.27]
- 105879955: L-lactate dehydrogenase [K00016; EC 1.1.1.27]
- LDHA (105879956): L-lactate dehydrogenase A chain isoform X1 [K00016; EC 1.1.1.27]
- LDHB (105882806): LOW QUALITY PROTEIN: L-lactate dehydrogenase B chain [K00016; EC 1.1.1.27]
- IDH1 (105864312): isocitrate dehydrogenase [NADP] cytoplasmic [K00031; EC 1.1.1.42]
- IDH2 (105870612): isocitrate dehydrogenase [NADP], mitochondrial [K00031; EC 1.1.1.42]
- G6PD (105867815): glucose-6-phosphate 1-dehydrogenase [K00036; EC 1.1.1.49, 1.1.1.363]
- PDHA2 (105870784): pyruvate dehydrogenase E1 component subunit alpha, testis-specific form, mitochondrial [K00161; EC 1.2.4.1]
- PDHA1 (105882374): pyruvate dehydrogenase E1 component subunit alpha, somatic form, mitochondrial [K00161; EC 1.2.4.1]
- PDHB (105884921): pyruvate dehydrogenase E1 component subunit beta, mitochondrial [K00162; EC 1.2.4.1]
- HK1 (105870209): hexokinase-1 isoform X1 [K00844; EC 2.7.1.1]
- HKDC1 (105870210): putative hexokinase HKDC1 isoform X1 [K00844; EC 2.7.1.1]
- HK3 (105883841): hexokinase-3 isoform X1 [K00844; EC 2.7.1.1]
- HK2 (105884567): hexokinase-2 [K00844; EC 2.7.1.1]
- 105860408: LOW QUALITY PROTEIN: ATP-dependent 6-phosphofructokinase, platelet type-like [K00850; EC 2.7.1.11]
- PFKP (105860410): ATP-dependent 6-phosphofructokinase, platelet type isoform X1 [K00850; EC 2.7.1.11]
- PFKM (105867117): ATP-dependent 6-phosphofructokinase, muscle type isoform X1 [K00850; EC 2.7.1.11]
- PFKL (105879095): ATP-dependent 6-phosphofructokinase, liver type [K00850; EC 2.7.1.11]
- PKM (105873389): pyruvate kinase PKM isoform X1 [K00873; EC 2.7.1.40]
- PIK3CA (105855821): phosphatidylinositol 4,5-bisphosphate 3-kinase catalytic subunit alpha isoform isoform X1 [K00922; EC 2.7.1.153]
- PIK3CB (105862660): phosphatidylinositol 4,5-bisphosphate 3-kinase catalytic subunit beta isoform isoform X1 [K00922; EC 2.7.1.153]
- PIK3CD (105886063): phosphatidylinositol 4,5-bisphosphate 3-kinase catalytic subunit delta isoform isoform X1 [K00922; EC 2.7.1.153]
- 105857697: tensin-1-like isoform X1 [K01110; EC 3.1.3.16, 3.1.3.48, 3.1.3.67]
- PTEN (105870314): phosphatidylinositol 3,4,5-trisphosphate 3-phosphatase and dual-specificity protein phosphatase PTEN isoform X1 [K01110; EC 3.1.3.16, 3.1.3.48, 3.1.3.67]
- GLS2 (105865452): glutaminase liver isoform, mitochondrial isoform X1 [K01425; EC 3.5.1.2]
- 105873883: glutaminase [K01425; EC 3.5.1.2]
- GLS (105877907): glutaminase kidney isoform, mitochondrial isoform X1 [K01425; EC 3.5.1.2]
- PGAM2 (105858405): phosphoglycerate mutase 2 [K01834; EC 5.4.2.11]
- PGAM1 (105873112): LOW QUALITY PROTEIN: phosphoglycerate mutase 1 [K01834; EC 5.4.2.11]
- PIK3R2 (105855026): phosphatidylinositol 3-kinase regulatory subunit beta [K02649]
- PIK3R3 (105877483): phosphatidylinositol 3-kinase regulatory subunit gamma isoform X1 [K02649]
- PIK3R1 (105881219): phosphatidylinositol 3-kinase regulatory subunit alpha isoform X1 [K02649]
- HRAS (105874032): GTPase HRas [K02833]
- NTRK1 (105873105): high affinity nerve growth factor receptor isoform X1 [K03176; EC 2.7.10.1]
- EGFR (105877217): epidermal growth factor receptor isoform X1 [K04361; EC 2.7.10.1]
- FGFR1 (105870403): fibroblast growth factor receptor 1 isoform X1 [K04362; EC 2.7.10.1]
- PDGFRA (105867837): LOW QUALITY PROTEIN: platelet-derived growth factor receptor alpha [K04363; EC 2.7.10.1]
- RAF1 (105882676): RAF proto-oncogene serine/threonine-protein kinase isoform X1 [K04366; EC 2.7.11.1]
- MAP2K1 (105868083): dual specificity mitogen-activated protein kinase kinase 1 [K04368; EC 2.7.12.2]
- MAP2K2 (105873938): dual specificity mitogen-activated protein kinase kinase 2 [K04369; EC 2.7.12.2]
- MAPK6 (105870697): mitogen-activated protein kinase 1/3 [K04371; EC 2.7.11.24]
- MAPK3 (105871124): mitogen-activated protein kinase 3 [K04371; EC 2.7.11.24]
- MAPK1 (105877796): mitogen-activated protein kinase 1 [K04371; EC 2.7.11.24]
- MYC (105882748): myc proto-oncogene protein isoform X1 [K04377]
- TP53 (105877486): cellular tumor antigen p53 [K04451]
- AKT1 (105861093): RAC-alpha serine/threonine-protein kinase isoform X1 [K04456; EC 2.7.11.1]
- AKT3 (105863738): RAC-gamma serine/threonine-protein kinase isoform X1 [K04456; EC 2.7.11.1]
- AKT2 (105876768): RAC-beta serine/threonine-protein kinase isoform X1 [K04456; EC 2.7.11.1]
- ERBB2 (105872099): receptor tyrosine-protein kinase erbB-2 [K05083; EC 2.7.10.1]
- PDGFRB (105858450): platelet-derived growth factor receptor beta [K05089; EC 2.7.10.1]
- KIT (105867869): mast/stem cell growth factor receptor Kit isoform X1 [K05091; EC 2.7.10.1]
- FLT3 (105858898): receptor-type tyrosine-protein kinase FLT3 isoform X1 [K05092; EC 2.7.10.1]
- FGFR2 (105870804): fibroblast growth factor receptor 2 isoform X1 [K05093; EC 2.7.10.1]
- FGFR3 (105856032): fibroblast growth factor receptor 3 isoform X1 [K05094; EC 2.7.10.1]
- MET (105869368): hepatocyte growth factor receptor isoform X1 [K05099; EC 2.7.10.1]
- NTRK3 (105884701): NT-3 growth factor receptor isoform X1 [K05101; EC 2.7.10.1]
- RET (105879007): proto-oncogene tyrosine-protein kinase receptor Ret [K05126; EC 2.7.10.1]
- SLC1A5 (105869574): solute carrier family 1 (neutral amino acid transporter), member 5 [K05616]
- MTOR (105886039): serine/threonine-protein kinase mTOR isoform X1 [K07203; EC 2.7.11.1]
- SLC2A1 (105862274): solute carrier family 2, facilitated glucose transporter member 1 [K07299]
- SLC2A2 (105855416): solute carrier family 2, facilitated glucose transporter member 2 [K07593]
- KRAS (105857286): GTPase KRas isoform X1 [K07827]
- NRAS (105878710): GTPase NRas [K07828]
- SLC16A3 (105878075): MFS transporter, MCT family, solute carrier family 16 (monocarboxylic acid transporters), member 3 [K08180]
- HIF1A (105878319): hypoxia-inducible factor 1-alpha isoform X1 [K08268]
- SIRT3 (105874078): NAD-dependent protein deacetylase sirtuin-3, mitochondrial isoform X1 [K11413; EC 2.3.1.286]
- SIRT6 (105873935): NAD-dependent protein deacetylase sirtuin-6 [K11416; EC 2.3.1.286]
- PDK1 (105880731): pyruvate dehydrogenase kinase isoform 1 [K12077; EC 2.7.11.2]
- GCK (105858409): glucokinase isoform X1 [K12407; EC 2.7.1.2]
- SLC7A5 (105855054): large neutral amino acids transporter small subunit 1 [K13780]
- TIGAR (105881458): fructose-2,6-bisphosphatase [K14634; EC 3.1.3.46]
- SCO2 (105885006): protein SCO2 homolog, mitochondrial isoform X1 [K23755]
